A KEGG organism pathway
Organism: Latimeria chalumnae (coelacanth) (Eukaryotes > Animals > Fishes > Coelacanthiformes)
The steps and any description are KEGG's general ones. This genome's genes are matched to them by orthology.

## Reaction sequence 1
1) [Protein]-L-serine => (Xyl)1 (Ser)1. UDP-D-xylose + [Protein]-L-serine <=> UDP + G00154 (R05925, EC 2.4.2.26). Catalysed by protein xylosyltransferase: XYLT1 (102362525), XYLT2 (102363581).
2) (Xyl)1 (Ser)1 => (Gal)1 (Xyl)1 (Ser)1. UDP-D-galactose + G00154 <=> UDP + G00155 (R05926, EC 2.4.1.133). Catalysed by xylosylprotein 4-beta-galactosyltransferase: B4GALT7 (102365042).
3) (Gal)1 (Xyl)1 (Ser)1 => (Gal)2 (Xyl)1 (Ser)1. UDP-D-galactose + G00155 <=> UDP + G00156 (R05927, EC 2.4.1.134). Catalysed by galactosylxylosylprotein 3-beta-galactosyltransferase: B3GALT6 (102355255).
4) (Gal)2 (Xyl)1 (Ser)1 => (Gal)2 (GlcA)1 (Xyl)1 (Ser)1. UDP-D-glucuronate + G00156 <=> UDP + G00157 (R05928, EC 2.4.1.135). Catalysed by galactosylgalactosylxylosylprotein 3-beta-glucuronosyltransferase 3: B3GAT3 (102364764).

## Reaction sequence 2
1) (Gal)2 (GlcA)1 (Xyl)1 (Ser)1 => (Gal)2 (GlcA)1 (GlcNAc)1 (Xyl)1 (Ser)1. UDP-N-acetyl-D-glucosamine + G00157 <=> UDP + G00162 (R05930, EC 2.4.1.223). Catalysed by alpha-1,4-N-acetylglucosaminyltransferase EXTL2: EXTL2 (102348020); alpha-1,4-N-acetylglucosaminyltransferase EXTL3: EXTL3 (102361988).
2) (Gal)2 (GlcA)1 (GlcNAc)1 (Xyl)1 (Ser)1 => (Gal)2 (GlcA)2 (GlcNAc)1 (Xyl)1 (Ser)1. UDP-D-glucuronate + G00162 <=> UDP + G00163 (R05935, EC 2.4.1.225). Catalysed by glucuronyl/N-acetylglucosaminyl transferase EXT1: EXT1 (102353460), 102354369, EXTL1 (102354854); glucuronyl/N-acetylglucosaminyl transferase EXT2: EXT2 (102363354).
3) (Gal)2 (GlcA)2 (GlcNAc)1 (Xyl)1 (Ser)1 => (Gal)2 (GlcA)2 (GlcNAc)2 (Xyl)1 (Ser)1. UDP-N-acetyl-D-glucosamine + G00163 <=> UDP + G00164 (R05936, EC 2.4.1.224). Catalysed by alpha-1,4-N-acetylglucosaminyltransferase EXTL3: EXTL3.

## Further reactions
- G00164 + UDP-D-glucuronate <=> G00165 + UDP (R10138, EC 2.4.1.225). Catalysed by glucuronyl/N-acetylglucosaminyl transferase EXT1: EXT1, 102354369, EXTL1; glucuronyl/N-acetylglucosaminyl transferase EXT2: EXT2.
- G00165 + UDP-N-acetyl-D-glucosamine <=> G13062 + UDP (R10139, EC 2.4.1.224). Catalysed by glucuronyl/N-acetylglucosaminyl transferase EXT1: EXT1, 102354369, EXTL1; glucuronyl/N-acetylglucosaminyl transferase EXT2: EXT2.

## Other genes on the map
- HS3ST1 (102346461): heparan sulfate-glucosamine 3-sulfotransferase 1 [K01024; EC 2.8.2.23]
- 102352685: heparan sulfate glucosamine 3-O-sulfotransferase 1-like [K01024; EC 2.8.2.23]
- GLCEB (102357523): heparosan-N-sulfate-glucuronate 5-epimerase [K01793; EC 5.1.3.17]
- HS2ST1 (102347387): heparan sulfate 2-O-sulfotransferase HS2ST1 [K02513; EC 2.8.2.-]
- HS6ST1A (102356920): heparan sulfate 6-O-sulfotransferase HS6ST1 [K02514; EC 2.8.2.-]
- NDST2A (102367227): heparan sulfate N-deacetylase/N-sulfotransferase NDST2 [K02577; EC 3.5.1.-, 2.8.2.8]
- NDST3 (102347296): heparan sulfate N-deacetylase/N-sulfotransferase NDST3 [K02578; EC 3.5.1.-, 2.8.2.8]
- NDST4 (102363669): heparan sulfate N-deacetylase/N-sulfotransferase NDST4 [K02579; EC 3.5.1.-, 2.8.2.8]
- HS3ST2 (102347024): [heparan sulfate]-glucosamine 3-sulfotransferase 2 [K07808; EC 2.8.2.29]
- HS3ST3B1 (102359925): [heparan sulfate]-glucosamine 3-sulfotransferase 3 [K07809; EC 2.8.2.30]
- HS3ST3A1 (102360615): [heparan sulfate]-glucosamine 3-sulfotransferase 3 [K07809; EC 2.8.2.30]
- HS6ST2 (102356181): heparan sulfate 6-O-sulfotransferase HS6ST2 [K08102; EC 2.8.2.-]
- HS6ST3B (102357950): heparan sulfate 6-O-sulfotransferase HS6ST3 [K08103; EC 2.8.2.-]
- HS3ST5 (102345335): [heparan sulfate]-glucosamine 3-sulfotransferase 5 [K08104; EC 2.8.2.23]

Name of this pathway: Glycosaminoglycan biosynthesis - heparan sulfate / heparin - Latimeria chalumnae (coelacanth)
KEGG pathway lcm00534
Class: Metabolism > Glycan biosynthesis and metabolism

## Modules complete in this genome
- Glycosaminoglycan biosynthesis, linkage tetrasaccharide (M00057)
- Glycosaminoglycan biosynthesis, heparan sulfate backbone (M00059)
